L-phenylalanine biosynthesis in Pyronema omphalodes CBS 100304

Class: Amino-acid biosynthesis. Proteins placed by automatic annotation (unreviewed entries).

Sub-pathway: phenylpyruvate from prephenate
Step 1 of 1: prephenate dehydratase (EC 4.2.1.51). Genes: PCON_06681 (U4LAB1)
  prephenate + H(+) = 3-phenylpyruvate + CO2 + H2O [RHEA:21648]
